Organism: Cellulomonas gilvus ATCC 13127. Proteins placed by automatic annotation (unreviewed entries).

Sub-pathway: UMP from uracil
Step 1 of 1: uracil phosphoribosyltransferase (EC 2.4.2.9). Genes: upp (Celgi_2907, F8A5W0)
  UMP + diphosphate = 5-phospho-alpha-D-ribose 1-diphosphate + uracil [RHEA:13017]

Pathway: UMP biosynthesis via salvage pathway (pyrimidine metabolism) in Cellulomonas gilvus ATCC 13127.
